# Glycerolipid metabolism - Niallia tiangongensis
KEGG pathway ntgc00561
Organism: Niallia tiangongensis (Prokaryotes > Bacteria > Bacilli > Niallia)
Derived from the reference map by orthology, which does not show that the pathway is active here.
Class: Metabolism > Lipid metabolism

[Reactions]
- 1-Acyl-sn-glycerol 3-phosphate => Phosphatidate. Phosphatidate + CoA <=> 1-Acyl-sn-glycerol 3-phosphate + Acyl-CoA (R02241, EC 2.3.1.51). Catalysed by 1-acyl-sn-glycerol-3-phosphate acyltransferase: AB3U99_12955.
- Glycerol => sn-Glycerol 3-phosphate. ATP + Glycerol <=> ADP + sn-Glycerol 3-phosphate (R00847, EC 2.7.1.30). Catalysed by glycerol kinase: glpK (AB3U99_13735).
- Acyl phosphate + sn-Glycerol 3-phosphate => 1-Acyl-sn-glycerol 3-phosphate. Acyl phosphate + sn-Glycerol 3-phosphate <=> 1-Acyl-sn-glycerol 3-phosphate + Orthophosphate (R12241, EC 2.3.1.275). Catalysed by acyl phosphate:glycerol-3-phosphate acyltransferase: plsY (AB3U99_02985), plsY (AB3U99_11985).
- 1,2-Diacyl-sn-glycerol => Phosphatidate. ATP + 1,2-Diacyl-sn-glycerol <=> ADP + Phosphatidate (R02240, EC 2.7.1.107). Catalysed by diacylglycerol kinase (ATP): AB3U99_03015.
- 1,2-Diacyl-sn-glycerol => 3-D-Glucosyl-1,2-diacylglycerol. UDP-glucose + 1,2-Diacyl-sn-glycerol <=> UDP + 3-D-Glucosyl-1,2-diacylglycerol (R02689, EC 2.4.1.315). Catalysed by processive 1,2-diacylglycerol beta-glucosyltransferase: AB3U99_24080.
- 3-D-Glucosyl-1,2-diacylglycerol => Diglucosyldiacylglycerol. 3-D-Glucosyl-1,2-diacylglycerol + UDP-glucose <=> Diglucosyldiacylglycerol + UDP (R04377, EC 2.4.1.315). Catalysed by processive 1,2-diacylglycerol beta-glucosyltransferase: AB3U99_24080.
- Diglucosyldiacylglycerol => Glycerophosphoglycoglycerolipid. Phosphatidylglycerol + Diglucosyldiacylglycerol <=> 1,2-Diacyl-sn-glycerol + Glycerophosphoglycoglycerolipid (R05081, EC 2.7.8.20). Catalysed by lipoteichoic acid synthase: AB3U99_11765, AB3U99_15600.
- Digalactosyl-diacylglycerol => 1,2-Diacyl-3-beta-D-galactosyl-sn-glycerol. Digalactosyl-diacylglycerol + H2O <=> 1,2-Diacyl-3-beta-D-galactosyl-sn-glycerol + D-Galactose (R04470, EC 3.2.1.22). Catalysed by alpha-galactosidase: AB3U99_11870; alpha-galactosidase: AB3U99_18410, AB3U99_18445, AB3U99_20475.
- alpha-Kojibiosyldiacylglycerol => Glycerophosphoglycoglycerolipid. Phosphatidylglycerol + alpha-Kojibiosyldiacylglycerol <=> 1,2-Diacyl-sn-glycerol + Glycerophosphoglycoglycerolipid (R10849, EC 2.7.8.20). Catalysed by lipoteichoic acid synthase: AB3U99_11765, AB3U99_15600.
- D-Glyceraldehyde <=> D-Glycerate. D-Glyceraldehyde + NAD+ + H2O <=> D-Glycerate + NADH + H+ (R01752, EC 1.2.1.3). Catalysed by aldehyde dehydrogenase (NAD+): AB3U99_08455, AB3U99_21475.
- D-Glycerate => 2-Phospho-D-glycerate. D-Glycerate + ATP <=> 2-Phospho-D-glycerate + ADP (R08572, EC 2.7.1.165). Catalysed by glycerate 2-kinase: AB3U99_01735, AB3U99_09490, AB3U99_20820.
- Acyl-[acyl-carrier protein] => Acyl phosphate. Acyl-[acyl-carrier protein] + Orthophosphate <=> Acyl phosphate + Acyl-carrier protein (R12240, EC 2.3.1.274). Catalysed by phosphate acyltransferase: plsX (AB3U99_09665).
